293424.21 (emmamglass/bacterialvaginosis_interactions): Aminobenzoate degradation
Organism: uncultured Gardnerella sp.
6 reactions and 8 genes.
The model file names no subsystems; reactions are grouped by the subsystem or pathway that their identifiers have in BiGG, VMH, KEGG or MetaCyc, so a group may be only a fragment of its pathway.
The model names genes by KEGG entries, such as brs:S23_45840. These are probably homologs, not this organism's own genes.

reaction | equation | compartment | EC | gene rule | PMID
4-Nitrophenylphosphatase | 4-Nitrophenyl phosphate + H2O <=> PNP + Phosphate | cytosol | 3.1.3.1, 3.1.3.2, 3.1.3.41 | brs:S23_45840 or lor:AYI71_16010 | -
vanillin:NAD oxidoreductase | Vanillin + H2O + NAD <=> Vanillate + NADH + 2 H+ | cytosol | 1.2.1.67 | phr:C6569_00880 | -
nitrosobenzene:NADP+ oxidoreductase | Nitrobenzol + NADPH + H+ <=> Nitrosobenzene + H2O + NADP | cytosol | 1.7.1.- | ag:AAK26512 | -
hydroxylaminobenzene:NADP+ oxidoreductase | NADPH + H+ + Nitrosobenzene <=> N-Hydroxyarylamine + NADP | cytosol | 1.7.1.- | ag:AAK26512 | -
Acylamide aminohydrolase | Benzamide + H2O => Benzoate + NH3 | cytosol | 3.5.1.4 | lagg:B0E33_10030 or vei:Veis_0353 or lmu:LBLM1_05515 | -
Benzoyl phosphate phosphohydrolase | Benzoyl phosphate + H2O => Phosphate + H+ + Benzoate | cytosol | 3.6.1.7 | lko:ABN16_13575 | -

Genes: brs:S23_45840, lor:AYI71_16010, phr:C6569_00880, ag:AAK26512, lagg:B0E33_10030, vei:Veis_0353, lmu:LBLM1_05515, lko:ABN16_13575